Phosphatidylinositol phosphate biosynthesis in Corynebacterium auriscanis

Class: Phospholipid metabolism. Proteins placed by automatic annotation (unreviewed entries).

Member. Genes: MA47_01040 (A0A0A2DNJ1)
  1,2-di-(9Z-octadecenoyl)-sn-glycero-3-cytidine-5'-diphosphate + 1D-myo-inositol 3-phosphate = 1,2-di-(9Z-octadecenoyl)-sn-glycero-3-phospho-(1D-myo-inositol-3-phosphate) + CMP + H(+) [RHEA:61216]
  a CDP-1,2-diacyl-sn-glycerol + 1D-myo-inositol 3-phosphate = a 1,2-diacyl-sn-glycero-3-phospho-(1D-myo-inositol-3-phosphate) + CMP + H(+) [RHEA:60504]
